Siroheme biosynthesis in Pseudorhodoferax soli

Class: Porphyrin-containing compound metabolism. Proteins placed by automatic annotation (unreviewed entries).

Other members. Genes: DES41_11669 (A0A368X834)
